(S)-3-hydroxy-3-methylglutaryl-CoA degradation in Pseudocercospora fijiensis CIRAD86

Class: Metabolic intermediate metabolism. Proteins placed by automatic annotation (unreviewed entries).

Sub-pathway: acetoacetate from (S)-3-hydroxy-3-methylglutaryl-CoA
Step 1 of 1: hydroxymethylglutaryl-CoA lyase (EC 4.1.3.4). Genes: MYCFIDRAFT_205161 (M3AMU5), MYCFIDRAFT_185919 (N1QA44)
  (3S)-3-hydroxy-3-methylglutaryl-CoA = acetoacetate + acetyl-CoA [RHEA:24404]
